Organism: Miscanthus sinensis
Source: MapMan bin assignment (PLAZA 5.0)

Genes assigned to this bin (13):
Misin03G131400, Misin05G228900, Misin05G312200, Misin11G257100, Misin12G266400, Misin06G202400, Misin04G146300, Misin19G148200, Misin07G019300, Misin17G170400, Misin18G146500, Misin06G303700, Misin16G175800

MapMan bin: Protein homeostasis > ubiquitin-proteasome system > ubiquitin-fold protein conjugation > MUB conjugation > conjugation E2 protein
Identifier: 19.2.2.5.2
Parent bin: Protein homeostasis > ubiquitin-proteasome system > ubiquitin-fold protein conjugation > MUB conjugation
